# Enzyme classification (part 2 of 2)

Organism: Quercus lobata
Source: MapMan bin assignment (PLAZA 5.0)

Enzyme classification > EC_2 transferases, continued:
QL07p041500, QL01p010994, LOC115963300, QL12p033758, LOC115986739, LOC115991642, QL02p074419, QL03p000316, LOC115965749, LOC115965780, QL08p062323, QL08p048492, QL04p028346, QL10p055514, LOC115976146, QL03p022554, QL10p038912, QL11p052498, LOC115955009, LOC115959383, QL10p043652, QL05p050626, LOC115976195, LOC115952193, QL05p022781,
LOC115958556, QL12p009487, QL09p054411, QL12p006431, QL06p049734, QL03p023371, QL03p023481, QL03p036655, LOC115992167, LOC115973307, LOC115957076, QL02p088010, QL08p048536, QL07p025149, QL02p092297, QL09p022263, QL08p017914, LOC115986671, QL10p019008, QL11p045929, QL05p077102, QL05p041452, QL05p076250, LOC115990716, QL05p075450,
QL11p049316, LOC115954289, QL10p027354, QL10p048975, QL02p081537, QL08p016716, LOC115982675, QL01p026726, LOC115955019, QL09p044908, LOC115977411, QL04p000222, QL04p092929, QL10p050060, QL07p037099, LOC115992514, QL10p044993, QL10p020640, QL11p052706, QL01p042778, QL04p000340, QL05p081427, QL05p081380, LOC115949810, LOC115951745,
LOC115959970, QL06p002885, LOC115975772, QL09p022782, LOC115975406, LOC115961715, QL04p042468, LOC115971226, QL02p031160, QL93p0205_0085, QL01p026572, QL08p004271, LOC115978625, QL07p041511, QL09p035131, LOC115957731, LOC115964349, LOC115987231, QL03p061546, QL11p054265, QL03p055719, LOC115994422, LOC115962198, QL08p047646, QL05p075508,
QL04p002720, QL02p003687, QL01p012511, QL03p052969, LOC115987159, QL09p009826, QL05p043389, QL04p094184, QL93p0053_0247, QL07p039173, LOC115993121, QL07p035868, LOC115958001, LOC115959048, LOC115977773, QL02p079518, QL05p051033, LOC115969419, QL05p061396, LOC115988017, LOC115980857, LOC115995179, QL10p059574, LOC115971770, QL04p002803,
LOC115977571, QL06p018567, QL04p020457, QL08p062904, LOC115988388, QL04p065110, LOC115958861, QL12p018393, QL10p045363, QL08p004370, QL01p055503, LOC115994421, LOC115965181, QL08p006459, LOC115969290, QL05p051693, QL05p053128, LOC115971733, QL02p080745, QL10p043296, LOC115986088, LOC115954705, LOC115980702, QL08p055054, QL04p095571,
QL01p010888, QL06p007880, LOC115991314, QL11p033773, QL05p018214, QL07p002978, LOC115979677, QL04p034362, QL02p104320, QL12p039552, LOC115950893, LOC115979827, QL08p017071, QL02p069517, QL09p043128, QL08p050988, LOC115995267, QL08p015240, LOC115962863, QL01p007245, QL02p058544, QL04p079178, QL02p008546, LOC115990882, QL03p007544,
QL03p063179, LOC115967326, QL08p058262, QL05p076071, LOC115967675, LOC115959804, LOC115953728, LOC115981638, QL10p045067, QL02p051214, LOC115984040, QL11p028395, LOC115975872, LOC115988728, QL01p020601, QL03p022583, QL03p009665, QL09p017042, QL05p004227, LOC115990748, QL12p015673, LOC115956148, QL05p022711, LOC115965187, LOC115975980,
QL05p078416, LOC115976839, LOC115978185, QL04p095396, QL05p077030, QL10p004931, QL04p020847, LOC115964240, QL04p017349, QL10p058460, QL04p002112, QL09p001291, LOC115951594, QL05p058915, LOC115970665, QL05p051484, QL06p027043, QL06p038233, LOC115990871, QL03p065076, QL02p104410, QL02p104347, QL04p094187, QL08p047627, QL03p031040,
LOC115954426, QL02p019372, QL03p006084, QL05p030683, LOC115954824, QL09p031258, QL05p079650, LOC115956168, QL93p0100_0270, QL01p007355, LOC115965745, QL05p074923, QL09p023972, QL11p011606, LOC115962142, QL01p029445, QL04p063041, LOC115951353, LOC115972399, QL03p019487, LOC115961011, LOC115968910, LOC115973869, QL02p024421, LOC115953002,
LOC115949760, QL93p0205_0056, QL06p028372, QL01p013421, LOC115954874, LOC115973156, QL10p049880, QL10p020670, QL09p054265, LOC115960837, QL02p093957, LOC115951316, QL07p045366, QL03p064477, QL04p000198, QL04p081988, QL02p038205, LOC115965188, QL10p041859, LOC115988636, QL04p095182, LOC115986974, LOC115954630, QL10p063340, QL02p067494,
LOC115977827, QL04p000382, LOC115949757, QL03p058575, LOC115950180, QL06p038894, LOC115969075, LOC115959366, QL04p021482, QL06p048711, QL08p062836, QL04p094979, LOC115960688, LOC115992926, LOC115994264, QL05p004668, QL06p002830, QL02p065069, LOC115967695, LOC115968806, QL08p004243, QL04p082579, QL02p022096, QL05p009032, QL10p049756,
QL04p002962, LOC115964045, LOC115975064, LOC115976297, QL12p000414, QL01p028431, QL03p036772, LOC115987607, QL08p033963, QL05p061202, LOC115980683, LOC115960434, LOC115955095, QL93p1866_0336, QL08p062967, QL10p063480, QL04p020629, LOC115989705, LOC115989765, LOC115988375, LOC115960641, QL05p076602, QL07p030096, QL05p003589, LOC115957580,
QL05p061260, QL01p026580, LOC115975110, LOC115977406, QL05p022401, QL11p035511, QL04p078415, LOC115952096, LOC115957603, QL12p016308, QL04p015039, QL02p080647, QL08p006219, QL06p007972, QL11p049354, QL03p068906, QL10p058115, QL06p043189, QL07p025341, QL05p087695, QL03p063774, QL10p049917, LOC115959006, QL03p061617, QL03p036725,
QL05p022889, LOC115987459, LOC115959521, QL02p081321, QL10p045299, QL05p025284, LOC115976684, QL08p016973, QL05p080351, LOC115976713, LOC115983792, QL09p052182, QL93p0073_1115, QL07p016632, LOC115951297, QL05p061267, LOC115995459, QL02p097672, LOC115992696, QL09p018573, QL09p051544, LOC115960934, LOC115967815, QL05p075695, QL02p093922,
QL05p079633, QL03p037387, LOC115973392, QL12p023768, QL08p061542, LOC115961603, QL01p011023, QL03p028626, QL09p030859, QL04p034340, QL05p076918, LOC115976432, QL09p030285, QL08p029104, QL08p062231, QL02p031209, LOC115992695, QL01p007057, QL06p037198, LOC115971948, QL04p088568, LOC115989427, LOC115956298, QL02p066804, QL07p000829,
QL02p093082, LOC115972495, LOC115968220, QL03p007625, LOC115965513, LOC115986249, QL04p002405, QL07p013213, LOC115969984, QL04p078490, LOC115966519, QL04p082408, LOC115958303, LOC115958087, QL01p008108, QL05p061384, LOC115965545, LOC115993930, QL03p055550, QL05p078875, LOC115970826, QL05p079750, QL03p023073, QL05p018568, LOC115989410,
QL09p017088, QL05p053152, QL01p011034, QL04p015088, QL04p017219, QL02p098320, LOC115983344, QL03p055660, QL12p040471, QL08p008869, QL06p036026, QL02p066965, QL01p011141, LOC115992866, QL10p063296, LOC115960624, LOC115974998, QL09p015587, QL08p005251, QL12p039527, QL04p000433, QL03p070875, LOC115981682, QL02p094055, LOC115973963,
QL93p0100_0146, QL02p088007, QL09p024341, QL05p004437, QL08p004518, QL11p034750, QL05p045872, QL11p007744, QL04p002809, QL03p023534, EMB1067, LOC115967399, LOC115978173, QL10p049908, QL02p031109, LOC115992314, QL08p042153, QL09p026869, QL10p063393, LOC115993897, QL11p052720, QL11p049469, LOC115986887, QL05p075581, QL05p086646,
QL05p039500, QL93p0053_0826, QL08p054080, LOC115958300, QL03p052917, QL02p097233, QL05p076281, QL03p031025, QL04p067925, QL05p023026, QL05p075588, QL93p1866_0006, LOC115955850, QL06p026984, LOC115972106, QL04p015364, QL03p037466, QL05p018709, LOC115994283, LOC115993629, QL05p087311, QL01p021269, LOC115966027, QL06p009486, QL05p079268,
LOC115968061, QL11p028701, QL06p041429, QL05p076769, QL05p028788, LOC115986542, QL04p002442, QL02p030510, QL10p058336, QL07p002987, LOC115983773, QL04p037802, QL10p019055, QL05p083361, QL02p097428, QL12p029808, LOC115992531, QL93p0100_0125, LOC115955270, QL10p058797, LOC115958535, LOC115975097, TPS5, QL04p077165, QL05p087003,
QL03p007474, QL10p026014, QL03p006001, LOC115993525, QL03p064444, QL01p018794, QL10p058353, QL08p043955, QL05p079234, LOC115962951, QL08p027828, LOC115956081, QL05p076910, QL04p049272, QL04p017669, QL08p006054, LOC115952061, QL06p034933, QL11p039980, QL05p072207, QL05p061212, QL05p079259, QL04p015639, LOC115962424, QL02p031249,
LOC115963976, LOC115958091, QL08p044027, LOC115990862, LOC115958600, QL02p003758, LOC115967561, QL08p004311, QL03p072618, QL05p078924, LOC115982940, QL03p049447, QL12p015795, QL10p063512, LOC115985105, GT72B1, QL08p040922, QL11p049446, LOC115977402, TPS7, LOC115982656, LOC115974993, QL05p008069, QL12p025531, QL02p004321,
QL08p058318, QL05p080331, QL12p037072, QL10p026071, QL10p041816, QL05p080012, QL05p061424, QL04p064637, QL09p018316, QL01p028506, QL03p051256, QL04p001527, QL03p072730, QL05p040370, QL09p002637, QL02p066770, QL01p040116, QL05p075815, QL09p037356, LOC115971116, QL03p013163, LOC115965891, QL09p030649, QL02p019318, QL09p009878,
QL08p004363, QL05p018437, QL08p040792, QL05p029582, LOC115987134, QL06p003691, LOC115962203, QL03p009636, LOC115952205, QL01p011150, QL04p019886, QL08p047610, LOC115977410, LOC115983624, QL10p063404, QL10p058945, QL10p057203, QL08p042675, LOC115952106, QL05p017648, QL05p018011, QL03p073857, QL02p087636, QL03p052899, QL06p039289,
LOC115969232, QL04p083131, LOC115955304, LOC115990682, QL08p062365, LOC115994222, QL07p031758, LOC115959195, QL08p037941, QL10p049144, QL02p092033, LOC115987475, LOC115983488, LOC115985793, QL02p033920, QL08p047483, LOC115960640, QL05p078043, QL04p064412, QL09p020578, LOC115975783, QL02p097468, LOC115969072, QL02p000784, QL02p013154,
QL02p079582, LOC115988857, QL08p004686, LOC115990646, QL11p035629, QL02p007270, QL05p085444, QL12p006720, QL05p088546, QL08p016887, QL08p016945, QL06p049715, LOC115962247, QL12p036657, LOC115965535, QL93p1866_0437, LOC115972368, LOC115987537, QL06p048620, QL02p102543, QL02p101879, QL03p022479, QL01p007174, QL01p003989, LOC115965291,
LOC115950353, LOC115974157, QL05p061121, QL04p077169, QL03p055399, QL02p009389, QL10p049112, LOC115985115, LOC115952420, QL04p095217, LOC115951366, QL10p063907, QL11p035583, QL04p081747, QL05p013291, QL08p008989, LOC115976781, LOC115970874, LOC115955991, LOC115971003, QL10p052645, QL11p054289, QL04p082293, QL10p038058, QL06p002733,
QL04p045648, QL06p045244, QL09p009790, QL08p037960, QL05p088921, LOC115954020, QL05p079366, QL01p007167, LOC115958992, QL04p095166, QL03p052890, LOC115981628, QL10p048972, QL01p018539, QL12p009381, XTH30, QL12p029777, QL12p025037, QL04p000358, QL06p040519, QL08p022680, QL11p012115, LOC115982507, QL04p017728, LOC115956151,
QL05p075907, LOC115981651, QL93p2007_0023, QL93p1866_0150, LOC115977944, QL02p097440, QL04p002684, QL10p012793, QL02p097416, LOC115970867, LOC115954170, LOC115961310, LOC115957319, QL10p049011, QL03p070943, LOC115971438, QL04p069363, QL04p042266, QL02p077201, QL93p0093_0048, LOC115978141, QL11p022105, QL10p013031, LOC115965359, QL06p006017,
QL02p008558, LOC115950661, LOC115960709, QL05p017346, QL02p019165, LOC115960450, LOC115988084, QL04p072770, QL04p078753, QL05p076814, LOC115983682, QL04p000232, LOC115968439, QL09p022761, QL05p076666, QL05p073569, QL02p081304, QL09p023015, QL10p014029, LOC115994437, QL03p053546, QL10p043657, LOC115980690, QL10p063266, QL12p025701,
QL10p002796, QL09p010161, QL02p039842, LOC115984416, QL07p014748, LOC115959143, QL05p055294, QL01p031949, LOC115991442, QL06p002815, QL04p069331, LOC115952765, QL05p043378, QL01p028491, LOC115989636, LOC115994266, LOC115969510, QL11p048887, QL04p093251, QL03p054555, QL08p036165, QL12p013532, LOC115961355, QL02p099024, LOC115987760,
LOC115979048, QL01p018356, QL06p042605, QL05p043558, LOC115962474, QL01p011424, LOC115965339, LOC115988698, QL03p030217, LOC115994019, QL11p012098, LOC115967427, QL04p065535, LOC115986214, LOC115967492, XTH6, QL03p054462, QL04p015899, QL03p031510, QL03p010685, QL01p007067, QL05p024841, QL06p039773, QL05p061636, QL03p024405,
QL06p035486, QL04p002639, LOC115950607, QL04p095514, QL03p010742, LOC115992237, QL06p040471, QL03p055763, LOC115992701, LOC115969163, QL02p024359, QL05p061166, QL09p010207, LOC115975154, LOC115979357, QL04p042279, QL01p026651, LOC115975063, LOC115966291, QL03p033225, LOC115994111, QL03p030909, QL03p063143, QL09p034491, LOC115984003,
QL04p054809, QL01p037945, LOC115977204, QL05p061668, LOC115982090, QL05p017828, LOC115981805, LOC115961497, LOC115961496, QL02p068043, LOC115993855, LOC115967587, QL07p027858, QL05p022462, QL12p038491, LOC115992190, QL93p0073_0458, QL03p037112, LOC115978138, LOC115987558, LOC115958119, QL07p010295, LOC115957136, QL03p032927, QL04p089050,
QL03p024634, LOC115977203, QL03p023399, QL05p061629, QL03p005957, LOC115950200, QL02p063430, LOC115963142, LOC115993020, QL04p081038, QL08p036078, LOC115960916, LOC115960192, QL09p018534, QL10p063273, LOC115985739, LOC115951637, QL06p034915, LOC115955021, QL06p006038, LOC115994074, QL06p038228, QL01p009880, LOC115982360, QL06p007950,
QL09p010111, QL01p011045, QL01p018485, QL05p061657, QL05p061617, QL02p058061, LOC115969211, QL07p010305, LOC115978936, LOC115988053, QL11p044349, QL04p017271, QL10p058737, LOC115968265, QL04p034395

Enzyme classification > EC_3 hydrolases (384):
QL11p045752 QL12p030685 LOC115960029 LOC115954187 LOC115965942 QL04p003417 LOC115994275 QL12p034967 QL08p064769 QL09p035596 LOC115994929 LOC115990516 LOC115957385 QL12p027625 QL01p026892 LOC115969051 QL01p000207 QL01p003817 QL07p025093 QL01p006957 LOC115992277 LOC115982634 QL05p086153 QL93p1902_0605 QL03p020337
QL04p003225 LOC115950678 QL02p028401 APP1 QL03p006635 QL04p035476 QL10p063899 LOC115969038 QL05p082020 QL05p083764 QL02p072341 LOC115960639 LOC115955137 QL01p006612 QL02p072171 QL10p023483 QL10p063967 QL09p025853 LOC115971572 QL05p030787 QL01p003889 QL09p013617 QL03p029798 QL06p026455 LOC115984791
QL01p007692 QL05p085589 QL01p006418 QL06p023224 LOC115980823 QL01p004001 QL04p093891 QL04p003517 QL03p014372 LOC115980120 QL11p018817 LOC115976507 LOC115969489 LOC115976479 QL12p030868 LOC115956279 QL93p0287_0003 QL04p030690 QL05p086123 LOC115977739 QL04p004115 LOC115982162 QL01p039950 QL04p004273 LOC115962504
LOC115950671 LOC115975307 QL02p072384 LOC115987843 LOC115950632 LOC115958015 LOC115969590 QL05p085604 LOC115976437 CCP1 QL02p069603 QL03p009100 QL10p006660 LOC115977212 LOC115973708 QL04p030766 LOC115960711 QL09p048378 LOC115982309 QL10p030265 LOC115952564 LOC115968776 LOC115957396 QL02p091981 QL04p046407
QL01p006410 LOC115974323 LOC115993706 LOC115986687 QL08p001897 LOC115972159 QL03p029789 QL06p052210 LOC115977203 QL12p027891 QL01p003908 LOC115983544 QL02p013501 QL08p008374 LOC115958033 LOC115979312 LOC115983880 QL01p006783 QL07p012105 QL04p059797 ENDO2 QL04p035440 LOC115977215 QL04p004148 LOC115980952
QL04p004025 LOC115984429 LOC115984316 QL07p043496 QL05p029659 QL02p060347 LOC115982546 QL04p094003 QL08p028988 QL03p043688 LOC115987496 LOC115974582 LOC115993708 QL07p013594 BGLU41 QL06p010918 NUDX19 QL04p003453 QL10p004436 LOC115969176 LOC115971828 LOC115959133 QL07p045569 LOC115960799 QL05p085576
QL10p055677 LOC115981972 LOC115978297 LOC115991583 QL02p092303 LOC115982790 QL04p049742 QL05p029666 QL01p007186 QL02p072250 LOC115964226 QL03p000835 QL04p049757 QL06p052215 QL05p085532 QL01p041955 QL03p042533 QL02p088476 QL08p040487 LOC115955271 LOC115986382 QL10p005684 LOC115978869 QL07p005301 LOC115992871
QL03p043326 QL08p030698 LOC115965869 LOC115962467 QL02p091919 QL04p030738 QL12p003810 QL05p081713 LOC115975234 LOC115968666 LOC115969645 QL04p024463 QL07p025072 LOC115966077 LOC115969997 QL02p092227 QL02p092175 LOC115953594 LOC115956882 LOC115983432 LOC115976970 QL07p038464 QL04p004126 QL02p092357 LOC115965595
QL08p062543 LOC115950686 LOC115959864 QL06p015015 QL07p045581 QL11p045730 QL01p023459 LOC115964616 QL05p086139 HINT3 QL08p042423 LOC115987243 LOC115974984 QL03p020382 QL05p065529 QL05p041123 LOC115982783 QL04p009616 LOC115951229 QL10p005679 QL05p030818 LOC115960738 QL02p077821 LOC115976488 QL07p004133
QL01p003858 SFGH QL07p004105 LOC115976305 QL05p050415 QL12p028587 QL10p043546 QL02p060306 QL01p006683 LOC115966115 QL11p041872 QL01p006542 LOC115953649 LOC115986987 QL02p072282 QL04p004189 QL02p028402 QL07p005587 QL12p002815 QL04p062629 QL04p010232 QL01p006558 LOC115957303 QL93p0228_0052 QL08p008382
QL07p020856 LOC115986923 QL02p092048 LOC115965510 LOC115973827 QL02p092392 LOC115955113 LOC115993566 QL02p092381 QL01p052340 LOC115967391 QL02p098471 LOC115957918 QL03p066082 QL04p004074 QL02p072407 QL12p011105 QL02p101981 QL08p059782 QL05p074237 QL05p041114 LOC115956271 LOC115968968 QL02p091903 QL04p003496
QL05p085566 LOC115976324 LOC115960104 QL09p012808 QL11p051579 QL05p011775 QL02p086138 QL04p093915 LOC115962502 FUC1 LOC115972633 QL05p085618 LOC115988403 LOC115951282 QL01p006809 QL10p040686 QL04p024469 LOC115957789 QL01p052330 QL03p000839 QL07p005317 QL09p025867 LOC115984415 QL04p004005 QL05p066498
QL08p008487 QL11p029632 QL04p003979 LOC115962603 LOC115976496 QL12p010888 LOC115963134 BGAL8 QL01p006567 QL02p037216 QL03p012940 LOC115976296 QL08p007802 QL02p072216 QL02p072088 QL03p059433 QL02p092124 LOC115975618 QL10p063723 QL05p085522 LOC115991789 QL02p092186 QL05p043334 LOC115987681 QL04p046445
QL10p063813 QL01p006599 QL05p085583 LOC115976713 QL07p005201 QL06p050906 QL05p029539 QL02p019804 LOC115955084 LOC115965321 QL11p000557 LOC115979009 QL05p038629 LOC115954277 QL01p033062 LOC115965325 QL04p046427 LOC115969050 QL10p000606 LOC115951386 QL03p009123 QL04p003404 QL11p056633 QL11p006463 QL01p006880
LOC115950857 QL03p043725 QL07p005613 QL01p026882 QL02p075888 QL01p023462 LOC115977204 LOC115992755 LOC115968270 LOC115950803 QL03p000871 QL02p069549 LOC115953124 QL07p005296 QL06p023220 QL05p028218 QL12p011120 QL02p088369 QL12p010900 QL01p000197 QL07p036035 QL04p049778 LOC115974433 QL10p056872 QL11p045682
QL02p091945 QL02p089035 LOC115978890 LOC115985226 LOC115978889 LOC115988322 QL01p006505 LOC115965604 QL03p043706

Enzyme classification > EC_4 lyases (59):
ACS10, ACS12, CYN, LAP3, LOC115951293, LOC115953878, LOC115958196, LOC115967404, LOC115971384, LOC115973673, LOC115982237, LOC115991191, LOC115992005, LOC115992568, LOC115993787, LOC115993863, LOC115995371, LOC115995400, QL01p029004, QL02p045424, QL02p098145, QL03p046784, QL03p069648, QL04p055280, QL04p055283,
QL05p060145, QL05p077261, QL05p083703, QL06p011836, QL06p052160, QL06p052171, QL06p052560, QL06p052576, QL06p052638, QL06p052684, QL06p053899, QL06p053929, QL06p053976, QL06p054015, QL07p009638, QL07p011729, QL07p034843, QL07p040681, QL08p014235, QL08p034135, QL08p034203, QL08p034398, QL09p013714, QL09p025150, QL09p025546,
QL09p032608, QL10p021925, QL10p024292, QL10p024327, QL11p016733, QL11p017339, QL11p046666, QL12p033362, QL12p033432

Enzyme classification > EC_5 isomerases (12):
- LOC115953623 (2,3-bisphosphoglycerate-independent phosphoglycerate mutase)
- LOC115954105 (2,3-bisphosphoglycerate-independent phosphoglycerate mutase-like)
- LOC115971376 (peptidyl-prolyl cis-trans isomerase CYP21-4-like)
- LOC115977169 (Cyclophilin-like peptidyl-prolyl cis-trans isomerase family protein)
- LOC115977382 (xylose isomerase family protein)
- LOC115982972 (Cyclophilin-like peptidyl-prolyl cis-trans isomerase family protein)
- LOC115986629 (peptidyl-prolyl cis-trans isomerase CYP59-like)
- LOC115993732 (Cyclophilin-like peptidyl-prolyl cis-trans isomerase family protein)
- QL04p077101
- QL07p001817
- QL09p045240
- QL10p046359

Enzyme classification > EC_6 ligases (16):
LACS2, LACS3, LOC115971060, LOC115983167, QL01p002104, QL02p017510, QL02p049289, QL02p062685, QL03p041511, QL06p000736, QL08p015060, QL09p007109, QL10p044069, QL11p048148, QL12p012099, QL12p012873

Identifier: 50
Child terms with annotated genes: Enzyme classification > EC_1 oxidoreductases (937); Enzyme classification > EC_2 transferases (1390); Enzyme classification > EC_3 hydrolases (384); Enzyme classification > EC_4 lyases (59); Enzyme classification > EC_5 isomerases (12); Enzyme classification > EC_6 ligases (16)
